FMN biosynthesis in Sporosarcina luteola

Class: Cofactor biosynthesis. Proteins placed by automatic annotation (unreviewed entries).

Sub-pathway: FMN from riboflavin (ATP route)
Step 1 of 1: riboflavin kinase (EC 2.7.1.26); FAD synthase (EC 2.7.7.2). Genes: SLU01_02930 (A0A511Z3G3)
  riboflavin + ATP = FMN + ADP + H(+) [RHEA:14357]
  FMN + ATP + H(+) = FAD + diphosphate [RHEA:17237]
